ecHumanGEM_batch (ecModels, model): Transport reactions (part 4 of 33)
Organism: Homo sapiens
8141 reactions and 608 genes.

705. (reversible)
   glutathionyl-leukotriene C4 [extracellular] + HCO3- [extracellular] + noradrenaline [cytosol] -> glutathionyl-leukotriene C4 [cytosol] + HCO3- [cytosol] + noradrenaline [extracellular]
   Genes: SLC7A9 or SLCO1A2 or SLCO1B3

706. HMR_1901
   glutathionyl-leukotriene C4 [cytosol] + HCO3- [cytosol] + serotonin [extracellular] -> glutathionyl-leukotriene C4 [extracellular] + HCO3- [extracellular] + serotonin [cytosol]
   Genes: SLC7A9 or SLCO1A2 or SLCO1B3

707. (reversible)
   glutathionyl-leukotriene C4 [extracellular] + HCO3- [extracellular] + serotonin [cytosol] -> glutathionyl-leukotriene C4 [cytosol] + HCO3- [cytosol] + serotonin [extracellular]
   Genes: SLC7A9 or SLCO1A2 or SLCO1B3

708. HMR_1904
   acetylcholine [extracellular] + glutathionyl-leukotriene C4 [cytosol] + HCO3- [cytosol] -> acetylcholine [cytosol] + glutathionyl-leukotriene C4 [extracellular] + HCO3- [extracellular]
   Genes: SLC7A9 or SLCO1A2 or SLCO1B3

709. HMR_6245
   acetylcholine [cytosol] -> acetylcholine [extracellular]
   Genes: SLC22A2 or SLC22A3 or SLC22A1

710. HMR_1905
   acetylcholine [extracellular] + HCO3- [cytosol] + S-glutathionyl-2-4-dinitrobenzene [cytosol] -> acetylcholine [cytosol] + HCO3- [extracellular] + S-glutathionyl-2-4-dinitrobenzene [extracellular]
   Genes: SLC7A9 or SLCO1A2 or SLCO1B3

711. HMR_7681
   3 acetylcholine [cytosol] + 2 ATP [cytosol] + 2 H2O [cytosol] -> 3 acetylcholine [extracellular] + 2 ADP [cytosol] + 2 H+ [cytosol] + 2 Pi [cytosol]
   Genes: SLC18A3

712. HMR_1906
   acetylcholine [extracellular] + HCO3- [cytosol] + S-glutathionyl-ethacrynic acid [cytosol] -> acetylcholine [cytosol] + HCO3- [extracellular] + S-glutathionyl-ethacrynic acid [extracellular]
   Genes: SLC7A9 or SLCO1A2 or SLCO1B3

713. HMR_8363
   acetylcholine [cytosol] -> acetylcholine [nucleus]

714. (reversible)
   acetylcholine [nucleus] -> acetylcholine [cytosol]

715. Acetylcholine Secretion via Secretory Vesicle (ATP Driven)
   acetylcholine [cytosol] + ATP [cytosol] + H2O [cytosol] -> acetylcholine [extracellular] + ADP [cytosol] + H+ [cytosol] + Pi [cytosol]
   Genes: SLC18A3

716. HMR_6216
   acetylcholine [extracellular] + GSH [cytosol] + HCO3- [cytosol] -> acetylcholine [cytosol] + GSH [extracellular] + HCO3- [extracellular]
   Genes: SLCO1A2 and SLCO1B3

717. (reversible)
   acetylcholine [cytosol] + glutathionyl-leukotriene C4 [extracellular] + HCO3- [extracellular] -> acetylcholine [extracellular] + glutathionyl-leukotriene C4 [cytosol] + HCO3- [cytosol]
   Genes: SLC7A9 or SLCO1A2 or SLCO1B3

718. (reversible)
   acetylcholine [extracellular] -> acetylcholine [cytosol]
   Genes: SLC22A2 or SLC22A3 or SLC22A1

719. (reversible)
   acetylcholine [cytosol] + HCO3- [extracellular] + S-glutathionyl-2-4-dinitrobenzene [extracellular] -> acetylcholine [extracellular] + HCO3- [cytosol] + S-glutathionyl-2-4-dinitrobenzene [cytosol]
   Genes: SLC7A9 or SLCO1A2 or SLCO1B3

720. HMR_1878
   HCO3- [cytosol] + taurocholate [extracellular] -> HCO3- [extracellular] + taurocholate [cytosol]
   Genes: SLCO1A2 or SLCO4A1 or SLCO1B3 or SLCO1B1

721. Transport of Phosphoenolpyruvate, EC 1.5.1.2
   HCO3- [extracellular] + PEP [cytosol] -> HCO3- [cytosol] + PEP [extracellular]

722. HMR_1899
   HCO3- [cytosol] + noradrenaline [extracellular] + S-glutathionyl-2-4-dinitrobenzene [cytosol] -> HCO3- [extracellular] + noradrenaline [cytosol] + S-glutathionyl-2-4-dinitrobenzene [extracellular]
   Genes: SLC7A9 or SLCO1A2 or SLCO1B3

723. Transport of Deoxycholate, Antiport with Bicarbonate
   3alpha,12alpha-dihydroxy-5beta-cholanate [cytosol] + HCO3- [extracellular] -> HCO3- [cytosol] + 3alpha,12alpha-dihydroxy-5beta-cholanate [extracellular]

724. Transport of Deoxycholate, Antiport with Bicarbonate (reversible)
   HCO3- [cytosol] + 3alpha,12alpha-dihydroxy-5beta-cholanate [extracellular] -> 3alpha,12alpha-dihydroxy-5beta-cholanate [cytosol] + HCO3- [extracellular]

725. Transport of Deoxycholate
   3alpha,12alpha-dihydroxy-5beta-cholanate [cytosol] + ATP [cytosol] + H2O [cytosol] -> ADP [cytosol] + H+ [cytosol] + Pi [cytosol] + 3alpha,12alpha-dihydroxy-5beta-cholanate [extracellular]
   Genes: ABCB11 or ABCC3 or ABCC11

726. Transport of Taurodeoxycholate, Antiport with Bicarbonate
   HCO3- [extracellular] + taurodeoxycholate [cytosol] -> HCO3- [cytosol] + taurodeoxycholate [extracellular]

727. HMR_1900
   HCO3- [cytosol] + noradrenaline [extracellular] + S-glutathionyl-ethacrynic acid [cytosol] -> HCO3- [extracellular] + noradrenaline [cytosol] + S-glutathionyl-ethacrynic acid [extracellular]
   Genes: SLC7A9 or SLCO1A2 or SLCO1B3

728. Transport of 5Beta-Cholestane-3Alpha, 7Alpha, 12Alpha, 24S, 25-Pentol, Atiport with Bicarbonate
   HCO3- [extracellular] + 5beta-cholestane-3alpha,7alpha,12alpha,24s,25-pentol [cytosol] -> HCO3- [cytosol] + 5beta-cholestane-3alpha,7alpha,12alpha,24s,25-pentol [extracellular]

729. Transport of 5Beta-Cholestane-3Alpha, 7Alpha, 12Alpha, 24S, 25-Pentol, Atiport with Bicarbonate (reversible)
   HCO3- [cytosol] + 5beta-cholestane-3alpha,7alpha,12alpha,24s,25-pentol [extracellular] -> HCO3- [extracellular] + 5beta-cholestane-3alpha,7alpha,12alpha,24s,25-pentol [cytosol]

730. Transport of 5Beta-Cholestane-3Alpha, 7Alpha, 12Alpha, 24S, 25-Pentol, Active Transport
   ATP [cytosol] + H2O [cytosol] + 5beta-cholestane-3alpha,7alpha,12alpha,24s,25-pentol [cytosol] -> ADP [cytosol] + H+ [cytosol] + Pi [cytosol] + 5beta-cholestane-3alpha,7alpha,12alpha,24s,25-pentol [extracellular]
   Genes: ABCB11 or ABCC3 or ABCC11

731. Malonate Transport, Antiport with Bicarbonate
   HCO3- [extracellular] + malonate [cytosol] -> HCO3- [cytosol] + malonate [extracellular]

732. HMR_1902
   HCO3- [cytosol] + serotonin [extracellular] + S-glutathionyl-2-4-dinitrobenzene [cytosol] -> HCO3- [extracellular] + serotonin [cytosol] + S-glutathionyl-2-4-dinitrobenzene [extracellular]
   Genes: SLC7A9 or SLCO1A2 or SLCO1B3

733. (reversible)
   HCO3- [extracellular] + noradrenaline [cytosol] + S-glutathionyl-2-4-dinitrobenzene [extracellular] -> HCO3- [cytosol] + noradrenaline [extracellular] + S-glutathionyl-2-4-dinitrobenzene [cytosol]
   Genes: SLC7A9 or SLCO1A2 or SLCO1B3

734. HMR_1903
   HCO3- [cytosol] + serotonin [extracellular] + S-glutathionyl-ethacrynic acid [cytosol] -> HCO3- [extracellular] + serotonin [cytosol] + S-glutathionyl-ethacrynic acid [extracellular]
   Genes: SLC7A9 or SLCO1A2 or SLCO1B3

735. (reversible)
   HCO3- [extracellular] + noradrenaline [cytosol] + S-glutathionyl-ethacrynic acid [extracellular] -> HCO3- [cytosol] + noradrenaline [extracellular] + S-glutathionyl-ethacrynic acid [cytosol]
   Genes: SLC7A9 or SLCO1A2 or SLCO1B3

736. HMR_1907
   dopamine [extracellular] + glutathionyl-leukotriene C4 [cytosol] + HCO3- [cytosol] -> dopamine [cytosol] + glutathionyl-leukotriene C4 [extracellular] + HCO3- [extracellular]
   Genes: SLC7A9 or SLCO1A2 or SLCO1B3

737. HMR_6732
   dopamine [cytosol] -> dopamine [extracellular]
   Genes: SLC22A2 or SLC22A3 or SLC29A4 or SLC22A1

738. HMR_1908
   dopamine [extracellular] + HCO3- [cytosol] + S-glutathionyl-2-4-dinitrobenzene [cytosol] -> dopamine [cytosol] + HCO3- [extracellular] + S-glutathionyl-2-4-dinitrobenzene [extracellular]
   Genes: SLC7A9 or SLCO1A2 or SLCO1B3

739. HMR_7636
   2 ATP [cytosol] + 3 dopamine [cytosol] + 2 H2O [cytosol] -> 2 ADP [cytosol] + 3 dopamine [extracellular] + 2 H+ [cytosol] + 2 Pi [cytosol]
   Genes: SLC18A1 or SLC18A2

740. HMR_1909
   dopamine [extracellular] + HCO3- [cytosol] + S-glutathionyl-ethacrynic acid [cytosol] -> dopamine [cytosol] + HCO3- [extracellular] + S-glutathionyl-ethacrynic acid [extracellular]
   Genes: SLC7A9 or SLCO1A2 or SLCO1B3

741. HMR_7760
   dopamine [cytosol] + H+ [inner mitochondria] -> dopamine [mitochondria] + H+ [mitochondria]
   Genes: SLC29A4

742. HMR_7761
   dopamine [cytosol] -> dopamine [Golgi apparatus]
   Genes: SLC29A4

743. (reversible)
   dopamine [Golgi apparatus] -> dopamine [cytosol]
   Genes: SLC29A4

744. Secretion of Dopamine via Secretory Vesicle (ATP Driven), EC 2.1.1.6
   ATP [cytosol] + dopamine [cytosol] + H2O [cytosol] -> ADP [cytosol] + dopamine [extracellular] + H+ [cytosol] + Pi [cytosol]
   Genes: SLC18A1 or SLC18A2

745. HMR_6217
   dopamine [extracellular] + GSH [cytosol] + HCO3- [cytosol] -> dopamine [cytosol] + GSH [extracellular] + HCO3- [extracellular]
   Genes: SLCO1A2 and SLCO1B3

746. (reversible)
   dopamine [cytosol] + glutathionyl-leukotriene C4 [extracellular] + HCO3- [extracellular] -> dopamine [extracellular] + glutathionyl-leukotriene C4 [cytosol] + HCO3- [cytosol]
   Genes: SLC7A9 or SLCO1A2 or SLCO1B3

747. HMR_6733
   dopamine [extracellular] + 2 Na+ [extracellular] -> dopamine [cytosol] + 2 Na+ [cytosol]
   Genes: SLC6A2 or SLC6A3

748. (reversible)
   dopamine [cytosol] + HCO3- [extracellular] + S-glutathionyl-2-4-dinitrobenzene [extracellular] -> dopamine [extracellular] + HCO3- [cytosol] + S-glutathionyl-2-4-dinitrobenzene [cytosol]
   Genes: SLC7A9 or SLCO1A2 or SLCO1B3

749. HMR 9614
   dopamine [extracellular] + Na+ [extracellular] -> dopamine [cytosol] + Na+ [cytosol]
   Genes: SLC6A3

750. (reversible)
   dopamine [cytosol] + HCO3- [extracellular] + S-glutathionyl-ethacrynic acid [extracellular] -> dopamine [extracellular] + HCO3- [cytosol] + S-glutathionyl-ethacrynic acid [cytosol]
   Genes: SLC7A9 or SLCO1A2 or SLCO1B3

751. Dopa Transport by Ent4
   dopamine [extracellular] + H+ [extracellular] -> dopamine [cytosol] + H+ [cytosol]
   Genes: SLC29A4

752. (reversible)
   dopamine [cytosol] + GSH [extracellular] + HCO3- [extracellular] -> dopamine [extracellular] + GSH [cytosol] + HCO3- [cytosol]
   Genes: SLCO1A2 and SLCO1B3

753. (reversible)
   dopamine [extracellular] -> dopamine [cytosol]
   Genes: SLC22A2 or SLC22A3 or SLC29A4 or SLC22A1

754. Dopa Transport by Ent4 (reversible)
   dopamine [cytosol] + H+ [cytosol] -> dopamine [extracellular] + H+ [extracellular]
   Genes: SLC29A4

755. HMR_6061
   GSH [cytosol] + HCO3- [cytosol] + taurolithocholate [extracellular] -> GSH [extracellular] + HCO3- [extracellular] + taurolithocholate [cytosol]
   Genes: SLCO1A2 and SLCO1B3

756. (reversible)
   GSH [extracellular] + HCO3- [extracellular] + ursodeoxycholate [cytosol] -> GSH [cytosol] + HCO3- [cytosol] + ursodeoxycholate [extracellular]
   Genes: SLCO1A2 and SLCO1B3

757. HMR_6062
   glycolithocholate [extracellular] + GSH [cytosol] + HCO3- [cytosol] -> glycolithocholate [cytosol] + GSH [extracellular] + HCO3- [extracellular]
   Genes: SLCO1A2 and SLCO1B3

758. (reversible)
   glycolithocholate [cytosol] + HCO3- [extracellular] + S-glutathionyl-2-4-dinitrobenzene [extracellular] -> glycolithocholate [extracellular] + HCO3- [cytosol] + S-glutathionyl-2-4-dinitrobenzene [cytosol]
   Genes: SLCO1A2 and SLCO1B3

759. HMR_6074
   glutathionyl-leukotriene C4 [cytosol] + glycolithocholate [extracellular] + HCO3- [cytosol] -> glutathionyl-leukotriene C4 [extracellular] + glycolithocholate [cytosol] + HCO3- [extracellular]
   Genes: SLCO1A2 and SLCO1B3

760. (reversible)
   glutathionyl-leukotriene C4 [extracellular] + HCO3- [extracellular] + histamine [cytosol] -> glutathionyl-leukotriene C4 [cytosol] + HCO3- [cytosol] + histamine [extracellular]
   Genes: SLCO1A2 and SLCO1B3

761. HMR_4433
   glutathionyl-leukotriene C4 [cytosol] + HCO3- [cytosol] + histamine [extracellular] -> glutathionyl-leukotriene C4 [extracellular] + HCO3- [extracellular] + histamine [cytosol]
   Genes: SLCO1A2 and SLCO1B3

762. (reversible)
   glutathionyl-leukotriene C4 [extracellular] + HCO3- [extracellular] + lithocholate [cytosol] -> glutathionyl-leukotriene C4 [cytosol] + HCO3- [cytosol] + lithocholate [extracellular]
   Genes: SLCO1A2 and SLCO1B3

763. HMR_5443
   ATP [cytosol] + glutathionyl-leukotriene C4 [cytosol] + H2O [cytosol] -> ADP [cytosol] + glutathionyl-leukotriene C4 [extracellular] + H+ [cytosol] + Pi [cytosol]
   Genes: ABCC5

764. (reversible)
   glutathionyl-leukotriene C4 [extracellular] + HCO3- [extracellular] + taurolithocholate [cytosol] -> glutathionyl-leukotriene C4 [cytosol] + HCO3- [cytosol] + taurolithocholate [extracellular]
   Genes: SLCO1A2 and SLCO1B3

765. HMR_6068
   glutathionyl-leukotriene C4 [cytosol] + HCO3- [cytosol] + lithocholate [extracellular] -> glutathionyl-leukotriene C4 [extracellular] + HCO3- [extracellular] + lithocholate [cytosol]
   Genes: SLCO1A2 and SLCO1B3

766. (reversible)
   glutathionyl-leukotriene C4 [extracellular] + HCO3- [extracellular] + ursodeoxycholate [cytosol] -> glutathionyl-leukotriene C4 [cytosol] + HCO3- [cytosol] + ursodeoxycholate [extracellular]
   Genes: SLCO1A2 and SLCO1B3

767. HMR_6071
   glutathionyl-leukotriene C4 [cytosol] + HCO3- [cytosol] + taurolithocholate [extracellular] -> glutathionyl-leukotriene C4 [extracellular] + HCO3- [extracellular] + taurolithocholate [cytosol]
   Genes: SLCO1A2 and SLCO1B3

768. (reversible)
   glutathionyl-leukotriene C4 [extracellular] + HCO3- [extracellular] + tauroursodeoxycholate [cytosol] -> glutathionyl-leukotriene C4 [cytosol] + HCO3- [cytosol] + tauroursodeoxycholate [extracellular]
   Genes: SLCO1A2 and SLCO1B3

769. HMR_6077
   glutathionyl-leukotriene C4 [cytosol] + HCO3- [cytosol] + ursodeoxycholate [extracellular] -> glutathionyl-leukotriene C4 [extracellular] + HCO3- [extracellular] + ursodeoxycholate [cytosol]
   Genes: SLCO1A2 and SLCO1B3

770. (reversible)
   glutathionyl-leukotriene C4 [extracellular] + glycoursodeoxycholate [cytosol] + HCO3- [extracellular] -> glutathionyl-leukotriene C4 [cytosol] + glycoursodeoxycholate [extracellular] + HCO3- [cytosol]
   Genes: SLCO1A2 and SLCO1B3

771. HMR_6080
   glutathionyl-leukotriene C4 [cytosol] + HCO3- [cytosol] + tauroursodeoxycholate [extracellular] -> glutathionyl-leukotriene C4 [extracellular] + HCO3- [extracellular] + tauroursodeoxycholate [cytosol]
   Genes: SLCO1A2 and SLCO1B3

772. (reversible)
   glutathionyl-leukotriene C4 [extracellular] + HCO3- [extracellular] + sulfoglycolithocholate [cytosol] -> glutathionyl-leukotriene C4 [cytosol] + HCO3- [cytosol] + sulfoglycolithocholate [extracellular]
   Genes: SLCO1A2 and SLCO1B3

773. HMR_6083
   glutathionyl-leukotriene C4 [cytosol] + glycoursodeoxycholate [extracellular] + HCO3- [cytosol] -> glutathionyl-leukotriene C4 [extracellular] + glycoursodeoxycholate [cytosol] + HCO3- [extracellular]
   Genes: SLCO1A2 and SLCO1B3

774. (reversible)
   glutathionyl-leukotriene C4 [extracellular] + HCO3- [extracellular] + sulfotaurolithocholate [cytosol] -> glutathionyl-leukotriene C4 [cytosol] + HCO3- [cytosol] + sulfotaurolithocholate [extracellular]
   Genes: SLCO1A2 and SLCO1B3

775. HMR_6086
   glutathionyl-leukotriene C4 [cytosol] + HCO3- [cytosol] + sulfoglycolithocholate [extracellular] -> glutathionyl-leukotriene C4 [extracellular] + HCO3- [extracellular] + sulfoglycolithocholate [cytosol]
   Genes: SLCO1A2 and SLCO1B3

776. (reversible)
   glutathionyl-leukotriene C4 [extracellular] + HCO3- [extracellular] + sulfochenodeoxycholate [cytosol] -> glutathionyl-leukotriene C4 [cytosol] + HCO3- [cytosol] + sulfochenodeoxycholate [extracellular]
   Genes: SLCO1A2 and SLCO1B3

777. HMR_6089
   glutathionyl-leukotriene C4 [cytosol] + HCO3- [cytosol] + sulfotaurolithocholate [extracellular] -> glutathionyl-leukotriene C4 [extracellular] + HCO3- [extracellular] + sulfotaurolithocholate [cytosol]
   Genes: SLCO1A2 and SLCO1B3

778. (reversible)
   bilirubin [cytosol] + glutathionyl-leukotriene C4 [extracellular] + HCO3- [extracellular] -> bilirubin [extracellular] + glutathionyl-leukotriene C4 [cytosol] + HCO3- [cytosol]
   Genes: SLCO1A2 and SLCO1B3

779. HMR_5440
   bilirubin [extracellular] -> bilirubin [cytosol]

780. HMR_4765
   bilirubin [cytosol] -> bilirubin [endoplasmic reticulum]

781. (reversible)
   bilirubin [endoplasmic reticulum] -> bilirubin [cytosol]

782. (reversible)
   bilirubin [cytosol] + GSH [extracellular] + HCO3- [extracellular] -> bilirubin [extracellular] + GSH [cytosol] + HCO3- [cytosol]
   Genes: SLCO1A2 and SLCO1B3

783. HMR_6095
   bilirubin [extracellular] + GSH [cytosol] + HCO3- [cytosol] -> bilirubin [cytosol] + GSH [extracellular] + HCO3- [extracellular]
   Genes: SLCO1A2 and SLCO1B3

784. (reversible)
   bilirubin [cytosol] + HCO3- [extracellular] + S-glutathionyl-2-4-dinitrobenzene [extracellular] -> bilirubin [extracellular] + HCO3- [cytosol] + S-glutathionyl-2-4-dinitrobenzene [cytosol]
   Genes: SLCO1A2 and SLCO1B3

785. HMR_6108
   bilirubin [extracellular] + glutathionyl-leukotriene C4 [cytosol] + HCO3- [cytosol] -> bilirubin [cytosol] + glutathionyl-leukotriene C4 [extracellular] + HCO3- [extracellular]
   Genes: SLCO1A2 and SLCO1B3

786. (reversible)
   bilirubin [cytosol] + HCO3- [extracellular] + S-glutathionyl-ethacrynic acid [extracellular] -> bilirubin [extracellular] + HCO3- [cytosol] + S-glutathionyl-ethacrynic acid [cytosol]
   Genes: SLCO1A2 and SLCO1B3

787. HMR_6109
   bilirubin [extracellular] + HCO3- [cytosol] + S-glutathionyl-2-4-dinitrobenzene [cytosol] -> bilirubin [cytosol] + HCO3- [extracellular] + S-glutathionyl-2-4-dinitrobenzene [extracellular]
   Genes: SLCO1A2 and SLCO1B3

788. (No1)
   bilirubin [cytosol] + Na+ [cytosol] + 0.00055006 prot_P00450 [cytosol] -> bilirubin [endoplasmic reticulum] + Na+ [endoplasmic reticulum]
   Genes: CP

789. (reversible) (No1)
   bilirubin [endoplasmic reticulum] + Na+ [endoplasmic reticulum] + 0.00055006 prot_P00450 [cytosol] -> bilirubin [cytosol] + Na+ [cytosol]
   Genes: CP

790. (reversible)
   HCO3- [extracellular] + serotonin [cytosol] + S-glutathionyl-2-4-dinitrobenzene [extracellular] -> HCO3- [cytosol] + serotonin [extracellular] + S-glutathionyl-2-4-dinitrobenzene [cytosol]
   Genes: SLC7A9 or SLCO1A2 or SLCO1B3

791. HMR_1914
   HCO3- [cytosol] + sulfate [extracellular] -> HCO3- [extracellular] + sulfate [cytosol]
   Genes: SLC26A3 or SLC26A8 or SLC26A1 or SLC26A7 or SLC26A2 or SLC26A9 or SLC26A11

792. (reversible)
   HCO3- [extracellular] + serotonin [cytosol] + S-glutathionyl-ethacrynic acid [extracellular] -> HCO3- [cytosol] + serotonin [extracellular] + S-glutathionyl-ethacrynic acid [cytosol]
   Genes: SLC7A9 or SLCO1A2 or SLCO1B3

793. HMR_4434
   HCO3- [cytosol] + histamine [extracellular] + S-glutathionyl-2-4-dinitrobenzene [cytosol] -> HCO3- [extracellular] + histamine [cytosol] + S-glutathionyl-2-4-dinitrobenzene [extracellular]
   Genes: SLCO1A2 and SLCO1B3

794. (reversible)
   acetylcholine [cytosol] + HCO3- [extracellular] + S-glutathionyl-ethacrynic acid [extracellular] -> acetylcholine [extracellular] + HCO3- [cytosol] + S-glutathionyl-ethacrynic acid [cytosol]
   Genes: SLC7A9 or SLCO1A2 or SLCO1B3

795. HMR_4435
   HCO3- [cytosol] + histamine [extracellular] + S-glutathionyl-ethacrynic acid [cytosol] -> HCO3- [extracellular] + histamine [cytosol] + S-glutathionyl-ethacrynic acid [extracellular]
   Genes: SLCO1A2 and SLCO1B3

796. (reversible)
   HCO3- [extracellular] + histamine [cytosol] + S-glutathionyl-2-4-dinitrobenzene [extracellular] -> HCO3- [cytosol] + histamine [extracellular] + S-glutathionyl-2-4-dinitrobenzene [cytosol]
   Genes: SLCO1A2 and SLCO1B3

797. HMR_4946
   2 HCO3- [cytosol] + sulfate [extracellular] -> 2 HCO3- [extracellular] + sulfate [cytosol]
   Genes: SLC26A3 or SLC26A8 or SLC26A1 or SLC26A7 or SLC26A2 or SLC26A9 or SLC26A11

798. (reversible)
   HCO3- [extracellular] + histamine [cytosol] + S-glutathionyl-ethacrynic acid [extracellular] -> HCO3- [cytosol] + histamine [extracellular] + S-glutathionyl-ethacrynic acid [cytosol]
   Genes: SLCO1A2 and SLCO1B3

799. HMR_5432
   HCO3- [cytosol] + Na+ [cytosol] -> HCO3- [extracellular] + Na+ [extracellular]
   Genes: SLC4A7

800. (reversible)
   GSH [extracellular] + HCO3- [extracellular] + tauroursodeoxycholate [cytosol] -> GSH [cytosol] + HCO3- [cytosol] + tauroursodeoxycholate [extracellular]
   Genes: SLCO1A2 and SLCO1B3

801. HMR_6063
   GSH [cytosol] + HCO3- [cytosol] + ursodeoxycholate [extracellular] -> GSH [extracellular] + HCO3- [extracellular] + ursodeoxycholate [cytosol]
   Genes: SLCO1A2 and SLCO1B3

802. (reversible)
   glycoursodeoxycholate [cytosol] + GSH [extracellular] + HCO3- [extracellular] -> glycoursodeoxycholate [extracellular] + GSH [cytosol] + HCO3- [cytosol]
   Genes: SLCO1A2 and SLCO1B3

803. HMR_5438
   glycoursodeoxycholate [extracellular] + 2 Na+ [extracellular] -> glycoursodeoxycholate [cytosol] + 2 Na+ [cytosol]
   Genes: SLC10A1 or SLC10A2

804. (reversible)
   glycoursodeoxycholate [cytosol] + HCO3- [extracellular] + S-glutathionyl-2-4-dinitrobenzene [extracellular] -> glycoursodeoxycholate [extracellular] + HCO3- [cytosol] + S-glutathionyl-2-4-dinitrobenzene [cytosol]
   Genes: SLCO1A2 and SLCO1B3

805. HMR_6065
   glycoursodeoxycholate [extracellular] + GSH [cytosol] + HCO3- [cytosol] -> glycoursodeoxycholate [cytosol] + GSH [extracellular] + HCO3- [extracellular]
   Genes: SLCO1A2 and SLCO1B3

806. (reversible)
   glycoursodeoxycholate [cytosol] + HCO3- [extracellular] + S-glutathionyl-ethacrynic acid [extracellular] -> glycoursodeoxycholate [extracellular] + HCO3- [cytosol] + S-glutathionyl-ethacrynic acid [cytosol]
   Genes: SLCO1A2 and SLCO1B3

807. HMR_6084
   glycoursodeoxycholate [extracellular] + HCO3- [cytosol] + S-glutathionyl-2-4-dinitrobenzene [cytosol] -> glycoursodeoxycholate [cytosol] + HCO3- [extracellular] + S-glutathionyl-2-4-dinitrobenzene [extracellular]
   Genes: SLCO1A2 and SLCO1B3

808. (reversible)
   GSH [extracellular] + HCO3- [extracellular] + sulfoglycolithocholate [cytosol] -> GSH [cytosol] + HCO3- [cytosol] + sulfoglycolithocholate [extracellular]
   Genes: SLCO1A2 and SLCO1B3

809. HMR_6064
   GSH [cytosol] + HCO3- [cytosol] + tauroursodeoxycholate [extracellular] -> GSH [extracellular] + HCO3- [extracellular] + tauroursodeoxycholate [cytosol]
   Genes: SLCO1A2 and SLCO1B3

810. (reversible)
   GSH [extracellular] + HCO3- [extracellular] + sulfotaurolithocholate [cytosol] -> GSH [cytosol] + HCO3- [cytosol] + sulfotaurolithocholate [extracellular]
   Genes: SLCO1A2 and SLCO1B3

811. HMR_6066
   GSH [cytosol] + HCO3- [cytosol] + sulfoglycolithocholate [extracellular] -> GSH [extracellular] + HCO3- [extracellular] + sulfoglycolithocholate [cytosol]
   Genes: SLCO1A2 and SLCO1B3

812. (reversible)
   GSH [extracellular] + HCO3- [extracellular] + thyroxine [cytosol] -> GSH [cytosol] + HCO3- [cytosol] + thyroxine [extracellular]
   Genes: SLCO1A2 and SLCO1B3

813. HMR_6067
   GSH [cytosol] + HCO3- [cytosol] + sulfotaurolithocholate [extracellular] -> GSH [extracellular] + HCO3- [extracellular] + sulfotaurolithocholate [cytosol]
   Genes: SLCO1A2 and SLCO1B3

814. (reversible)
   GSH [extracellular] + HCO3- [extracellular] + triiodothyronine [cytosol] -> GSH [cytosol] + HCO3- [cytosol] + triiodothyronine [extracellular]
   Genes: SLCO1A2 and SLCO1B3

815. HMR_6097
   GSH [cytosol] + HCO3- [cytosol] + thyroxine [extracellular] -> GSH [extracellular] + HCO3- [extracellular] + thyroxine [cytosol]
   Genes: SLCO1A2 and SLCO1B3

816. (reversible)
   GSH [extracellular] + HCO3- [extracellular] + reverse triiodthyronine [cytosol] -> GSH [cytosol] + HCO3- [cytosol] + reverse triiodthyronine [extracellular]
   Genes: SLCO1A2 and SLCO1B3

817. HMR_6099
   GSH [cytosol] + HCO3- [cytosol] + triiodothyronine [extracellular] -> GSH [extracellular] + HCO3- [extracellular] + triiodothyronine [cytosol]
   Genes: SLCO1A2 and SLCO1B3

818. (reversible)
   GSH [extracellular] + HCO3- [extracellular] + prostaglandin E2 [cytosol] -> GSH [cytosol] + HCO3- [cytosol] + prostaglandin E2 [extracellular]
   Genes: SLCO1A2 and SLCO1B3

819. HMR_6100
   GSH [cytosol] + HCO3- [cytosol] + reverse triiodthyronine [extracellular] -> GSH [extracellular] + HCO3- [extracellular] + reverse triiodthyronine [cytosol]
   Genes: SLCO1A2 and SLCO1B3

820. (reversible)
   GSH [extracellular] + HCO3- [extracellular] + leukotriene C4 [cytosol] -> GSH [cytosol] + HCO3- [cytosol] + leukotriene C4 [extracellular]
   Genes: SLCO1B1

821. HMR_6102
   GSH [cytosol] + HCO3- [cytosol] + prostaglandin E2 [extracellular] -> GSH [extracellular] + HCO3- [extracellular] + prostaglandin E2 [cytosol]
   Genes: SLCO1A2 and SLCO1B3

822. (reversible)
   bilirubin-bisglucuronoside [cytosol] + GSH [extracellular] + HCO3- [extracellular] -> bilirubin-bisglucuronoside [extracellular] + GSH [cytosol] + HCO3- [cytosol]
   Genes: SLCO1B1

823. HMR_6104
   bilirubin-bisglucuronoside [extracellular] + GSH [cytosol] + HCO3- [cytosol] -> bilirubin-bisglucuronoside [cytosol] + GSH [extracellular] + HCO3- [extracellular]
   Genes: SLCO1B1

824. HMR_6250
   bilirubin-bisglucuronoside [cytosol] -> bilirubin-bisglucuronoside [extracellular]
   Genes: SLC22A10

825. HMR_6136
   bilirubin-bisglucuronoside [extracellular] + glutathionyl-leukotriene C4 [cytosol] + HCO3- [cytosol] -> bilirubin-bisglucuronoside [cytosol] + glutathionyl-leukotriene C4 [extracellular] + HCO3- [extracellular]
   Genes: SLCO1B1

826. Glucuronidated Compound Transport
   bilirubin-bisglucuronoside [cytosol] -> bilirubin-bisglucuronoside [endoplasmic reticulum]

827. HMR_1895
   ATP [endoplasmic reticulum] + bilirubin-bisglucuronoside [endoplasmic reticulum] + H2O [endoplasmic reticulum] -> ADP [endoplasmic reticulum] + bilirubin-bisglucuronoside [extracellular] + H+ [endoplasmic reticulum] + Pi [endoplasmic reticulum]
   Genes: ABCC2 or ABCC1 or ABCC3

828. HMR_6137
   bilirubin-bisglucuronoside [extracellular] + HCO3- [cytosol] + S-glutathionyl-2-4-dinitrobenzene [cytosol] -> bilirubin-bisglucuronoside [cytosol] + HCO3- [extracellular] + S-glutathionyl-2-4-dinitrobenzene [extracellular]
   Genes: SLCO1B1

829. (reversible)
   bilirubin-bisglucuronoside [cytosol] + glutathionyl-leukotriene C4 [extracellular] + HCO3- [extracellular] -> bilirubin-bisglucuronoside [extracellular] + glutathionyl-leukotriene C4 [cytosol] + HCO3- [cytosol]
   Genes: SLCO1B1

830. HMR_6138
   bilirubin-bisglucuronoside [extracellular] + HCO3- [cytosol] + S-glutathionyl-ethacrynic acid [cytosol] -> bilirubin-bisglucuronoside [cytosol] + HCO3- [extracellular] + S-glutathionyl-ethacrynic acid [extracellular]
   Genes: SLCO1B1

831. (reversible)
   bilirubin-bisglucuronoside [cytosol] + HCO3- [extracellular] + S-glutathionyl-2-4-dinitrobenzene [extracellular] -> bilirubin-bisglucuronoside [extracellular] + HCO3- [cytosol] + S-glutathionyl-2-4-dinitrobenzene [cytosol]
   Genes: SLCO1B1

832. HMR_8631
   bilirubin-bisglucuronoside [extracellular] + HCO3- [cytosol] -> bilirubin-bisglucuronoside [cytosol] + HCO3- [extracellular]
   Genes: SLCO1B1

833. (reversible)
   bilirubin-bisglucuronoside [cytosol] + HCO3- [extracellular] + S-glutathionyl-ethacrynic acid [extracellular] -> bilirubin-bisglucuronoside [extracellular] + HCO3- [cytosol] + S-glutathionyl-ethacrynic acid [cytosol]
   Genes: SLCO1B1

834. (reversible)
   bilirubin-bisglucuronoside [extracellular] -> bilirubin-bisglucuronoside [cytosol]
   Genes: SLC22A10

835. HMR_5448
   HCO3- [cytosol] + 2 Na+ [cytosol] -> HCO3- [extracellular] + 2 Na+ [extracellular]
   Genes: SLC4A4 or SLC4A5

836. (reversible)
   HCO3- [extracellular] + lithocholate [cytosol] + S-glutathionyl-2-4-dinitrobenzene [extracellular] -> HCO3- [cytosol] + lithocholate [extracellular] + S-glutathionyl-2-4-dinitrobenzene [cytosol]
   Genes: SLCO1A2 and SLCO1B3

837. HMR_6069
   HCO3- [cytosol] + lithocholate [extracellular] + S-glutathionyl-2-4-dinitrobenzene [cytosol] -> HCO3- [extracellular] + lithocholate [cytosol] + S-glutathionyl-2-4-dinitrobenzene [extracellular]
   Genes: SLCO1A2 and SLCO1B3

838. (reversible)
   HCO3- [extracellular] + lithocholate [cytosol] + S-glutathionyl-ethacrynic acid [extracellular] -> HCO3- [cytosol] + lithocholate [extracellular] + S-glutathionyl-ethacrynic acid [cytosol]
   Genes: SLCO1A2 and SLCO1B3

839. HMR_6070
   HCO3- [cytosol] + lithocholate [extracellular] + S-glutathionyl-ethacrynic acid [cytosol] -> HCO3- [extracellular] + lithocholate [cytosol] + S-glutathionyl-ethacrynic acid [extracellular]
   Genes: SLCO1A2 and SLCO1B3

840. (reversible)
   HCO3- [extracellular] + S-glutathionyl-2-4-dinitrobenzene [extracellular] + taurolithocholate [cytosol] -> HCO3- [cytosol] + S-glutathionyl-2-4-dinitrobenzene [cytosol] + taurolithocholate [extracellular]
   Genes: SLCO1A2 and SLCO1B3

841. HMR_6072
   HCO3- [cytosol] + S-glutathionyl-2-4-dinitrobenzene [cytosol] + taurolithocholate [extracellular] -> HCO3- [extracellular] + S-glutathionyl-2-4-dinitrobenzene [extracellular] + taurolithocholate [cytosol]
   Genes: SLCO1A2 and SLCO1B3

842. (reversible)
   HCO3- [extracellular] + S-glutathionyl-ethacrynic acid [extracellular] + taurolithocholate [cytosol] -> HCO3- [cytosol] + S-glutathionyl-ethacrynic acid [cytosol] + taurolithocholate [extracellular]
   Genes: SLCO1A2 and SLCO1B3

843. HMR_6073
   HCO3- [cytosol] + S-glutathionyl-ethacrynic acid [cytosol] + taurolithocholate [extracellular] -> HCO3- [extracellular] + S-glutathionyl-ethacrynic acid [extracellular] + taurolithocholate [cytosol]
   Genes: SLCO1A2 and SLCO1B3

844. (reversible)
   glycolithocholate [cytosol] + HCO3- [extracellular] + S-glutathionyl-ethacrynic acid [extracellular] -> glycolithocholate [extracellular] + HCO3- [cytosol] + S-glutathionyl-ethacrynic acid [cytosol]
   Genes: SLCO1A2 and SLCO1B3

845. HMR_6075
   glycolithocholate [extracellular] + HCO3- [cytosol] + S-glutathionyl-2-4-dinitrobenzene [cytosol] -> glycolithocholate [cytosol] + HCO3- [extracellular] + S-glutathionyl-2-4-dinitrobenzene [extracellular]
   Genes: SLCO1A2 and SLCO1B3

846. (reversible)
   HCO3- [extracellular] + S-glutathionyl-2-4-dinitrobenzene [extracellular] + ursodeoxycholate [cytosol] -> HCO3- [cytosol] + S-glutathionyl-2-4-dinitrobenzene [cytosol] + ursodeoxycholate [extracellular]
   Genes: SLCO1A2 and SLCO1B3

847. HMR_6076
   glycolithocholate [extracellular] + HCO3- [cytosol] + S-glutathionyl-ethacrynic acid [cytosol] -> glycolithocholate [cytosol] + HCO3- [extracellular] + S-glutathionyl-ethacrynic acid [extracellular]
   Genes: SLCO1A2 and SLCO1B3

848. (reversible)
   HCO3- [extracellular] + S-glutathionyl-ethacrynic acid [extracellular] + ursodeoxycholate [cytosol] -> HCO3- [cytosol] + S-glutathionyl-ethacrynic acid [cytosol] + ursodeoxycholate [extracellular]
   Genes: SLCO1A2 and SLCO1B3

849. HMR_6078
   HCO3- [cytosol] + S-glutathionyl-2-4-dinitrobenzene [cytosol] + ursodeoxycholate [extracellular] -> HCO3- [extracellular] + S-glutathionyl-2-4-dinitrobenzene [extracellular] + ursodeoxycholate [cytosol]
   Genes: SLCO1A2 and SLCO1B3

850. (reversible)
   HCO3- [extracellular] + S-glutathionyl-2-4-dinitrobenzene [extracellular] + tauroursodeoxycholate [cytosol] -> HCO3- [cytosol] + S-glutathionyl-2-4-dinitrobenzene [cytosol] + tauroursodeoxycholate [extracellular]
   Genes: SLCO1A2 and SLCO1B3

851. HMR_6079
   HCO3- [cytosol] + S-glutathionyl-ethacrynic acid [cytosol] + ursodeoxycholate [extracellular] -> HCO3- [extracellular] + S-glutathionyl-ethacrynic acid [extracellular] + ursodeoxycholate [cytosol]
   Genes: SLCO1A2 and SLCO1B3

852. (reversible)
   HCO3- [extracellular] + S-glutathionyl-ethacrynic acid [extracellular] + tauroursodeoxycholate [cytosol] -> HCO3- [cytosol] + S-glutathionyl-ethacrynic acid [cytosol] + tauroursodeoxycholate [extracellular]
   Genes: SLCO1A2 and SLCO1B3

853. HMR_6081
   HCO3- [cytosol] + S-glutathionyl-2-4-dinitrobenzene [cytosol] + tauroursodeoxycholate [extracellular] -> HCO3- [extracellular] + S-glutathionyl-2-4-dinitrobenzene [extracellular] + tauroursodeoxycholate [cytosol]
   Genes: SLCO1A2 and SLCO1B3

854. (reversible)
   HCO3- [extracellular] + S-glutathionyl-2-4-dinitrobenzene [extracellular] + sulfoglycolithocholate [cytosol] -> HCO3- [cytosol] + S-glutathionyl-2-4-dinitrobenzene [cytosol] + sulfoglycolithocholate [extracellular]
   Genes: SLCO1A2 and SLCO1B3

855. HMR_6082
   HCO3- [cytosol] + S-glutathionyl-ethacrynic acid [cytosol] + tauroursodeoxycholate [extracellular] -> HCO3- [extracellular] + S-glutathionyl-ethacrynic acid [extracellular] + tauroursodeoxycholate [cytosol]
   Genes: SLCO1A2 and SLCO1B3

856. (reversible)
   HCO3- [extracellular] + S-glutathionyl-ethacrynic acid [extracellular] + sulfoglycolithocholate [cytosol] -> HCO3- [cytosol] + S-glutathionyl-ethacrynic acid [cytosol] + sulfoglycolithocholate [extracellular]
   Genes: SLCO1A2 and SLCO1B3

857. HMR_6085
   glycoursodeoxycholate [extracellular] + HCO3- [cytosol] + S-glutathionyl-ethacrynic acid [cytosol] -> glycoursodeoxycholate [cytosol] + HCO3- [extracellular] + S-glutathionyl-ethacrynic acid [extracellular]
   Genes: SLCO1A2 and SLCO1B3

858. (reversible)
   HCO3- [extracellular] + S-glutathionyl-2-4-dinitrobenzene [extracellular] + sulfotaurolithocholate [cytosol] -> HCO3- [cytosol] + S-glutathionyl-2-4-dinitrobenzene [cytosol] + sulfotaurolithocholate [extracellular]
   Genes: SLCO1A2 and SLCO1B3

859. HMR_6087
   HCO3- [cytosol] + S-glutathionyl-2-4-dinitrobenzene [cytosol] + sulfoglycolithocholate [extracellular] -> HCO3- [extracellular] + S-glutathionyl-2-4-dinitrobenzene [extracellular] + sulfoglycolithocholate [cytosol]
   Genes: SLCO1A2 and SLCO1B3

860. (reversible)
   HCO3- [extracellular] + S-glutathionyl-ethacrynic acid [extracellular] + sulfotaurolithocholate [cytosol] -> HCO3- [cytosol] + S-glutathionyl-ethacrynic acid [cytosol] + sulfotaurolithocholate [extracellular]
   Genes: SLCO1A2 and SLCO1B3

861. HMR_6088
   HCO3- [cytosol] + S-glutathionyl-ethacrynic acid [cytosol] + sulfoglycolithocholate [extracellular] -> HCO3- [extracellular] + S-glutathionyl-ethacrynic acid [extracellular] + sulfoglycolithocholate [cytosol]
   Genes: SLCO1A2 and SLCO1B3

862. (reversible)
   HCO3- [extracellular] + S-glutathionyl-2-4-dinitrobenzene [extracellular] + sulfochenodeoxycholate [cytosol] -> HCO3- [cytosol] + S-glutathionyl-2-4-dinitrobenzene [cytosol] + sulfochenodeoxycholate [extracellular]
   Genes: SLCO1A2 and SLCO1B3

863. HMR_6090
   HCO3- [cytosol] + S-glutathionyl-2-4-dinitrobenzene [cytosol] + sulfotaurolithocholate [extracellular] -> HCO3- [extracellular] + S-glutathionyl-2-4-dinitrobenzene [extracellular] + sulfotaurolithocholate [cytosol]
   Genes: SLCO1A2 and SLCO1B3

864. (reversible)
   HCO3- [extracellular] + S-glutathionyl-ethacrynic acid [extracellular] + sulfochenodeoxycholate [cytosol] -> HCO3- [cytosol] + S-glutathionyl-ethacrynic acid [cytosol] + sulfochenodeoxycholate [extracellular]
   Genes: SLCO1A2 and SLCO1B3

865. HMR_6091
   HCO3- [cytosol] + S-glutathionyl-ethacrynic acid [cytosol] + sulfotaurolithocholate [extracellular] -> HCO3- [extracellular] + S-glutathionyl-ethacrynic acid [extracellular] + sulfotaurolithocholate [cytosol]
   Genes: SLCO1A2 and SLCO1B3

866. (reversible)
   GSH [extracellular] + HCO3- [extracellular] + thromboxane B2 [cytosol] -> GSH [cytosol] + HCO3- [cytosol] + thromboxane B2 [extracellular]
   Genes: SLCO1B1

867. HMR_6103
   GSH [cytosol] + HCO3- [cytosol] + leukotriene C4 [extracellular] -> GSH [extracellular] + HCO3- [extracellular] + leukotriene C4 [cytosol]
   Genes: SLCO1B1

868. (reversible)
   GSH [extracellular] + HCO3- [extracellular] + leukotriene E4 [cytosol] -> GSH [cytosol] + HCO3- [cytosol] + leukotriene E4 [extracellular]
   Genes: SLCO1B1

869. HMR_6105
   GSH [cytosol] + HCO3- [cytosol] + thromboxane B2 [extracellular] -> GSH [extracellular] + HCO3- [extracellular] + thromboxane B2 [cytosol]
   Genes: SLCO1B1

870. (reversible)
   bilirubin-monoglucuronoside [cytosol] + GSH [extracellular] + HCO3- [extracellular] -> bilirubin-monoglucuronoside [extracellular] + GSH [cytosol] + HCO3- [cytosol]
   Genes: SLCO1B1

871. HMR_6107
   bilirubin-monoglucuronoside [extracellular] + GSH [cytosol] + HCO3- [cytosol] -> bilirubin-monoglucuronoside [cytosol] + GSH [extracellular] + HCO3- [extracellular]
   Genes: SLCO1B1

872. HMR_6258
   bilirubin-monoglucuronoside [cytosol] -> bilirubin-monoglucuronoside [extracellular]
   Genes: SLC22A10

873. HMR_6160
   bilirubin-monoglucuronoside [extracellular] + glutathionyl-leukotriene C4 [cytosol] + HCO3- [cytosol] -> bilirubin-monoglucuronoside [cytosol] + glutathionyl-leukotriene C4 [extracellular] + HCO3- [extracellular]
   Genes: SLCO1B1

874. HMR_8633
   ATP [cytosol] + bilirubin-monoglucuronoside [cytosol] + H2O [cytosol] -> ADP [cytosol] + bilirubin-monoglucuronoside [extracellular] + H+ [cytosol] + Pi [cytosol]
   Genes: ABCC1

875. HMR_6161
   bilirubin-monoglucuronoside [extracellular] + HCO3- [cytosol] + S-glutathionyl-2-4-dinitrobenzene [cytosol] -> bilirubin-monoglucuronoside [cytosol] + HCO3- [extracellular] + S-glutathionyl-2-4-dinitrobenzene [extracellular]
   Genes: SLCO1B1

876. Glucuronidated Compound Transport
   bilirubin-monoglucuronoside [cytosol] -> bilirubin-monoglucuronoside [endoplasmic reticulum]

877. HMR 1897
   ATP [endoplasmic reticulum] + bilirubin-monoglucuronoside [endoplasmic reticulum] + H2O [endoplasmic reticulum] -> ADP [endoplasmic reticulum] + bilirubin-monoglucuronoside [extracellular] + H+ [endoplasmic reticulum] + Pi [endoplasmic reticulum]
   Genes: ABCC2 or ABCC1

878. HMR_6162
   bilirubin-monoglucuronoside [extracellular] + HCO3- [cytosol] + S-glutathionyl-ethacrynic acid [cytosol] -> bilirubin-monoglucuronoside [cytosol] + HCO3- [extracellular] + S-glutathionyl-ethacrynic acid [extracellular]
   Genes: SLCO1B1